Lipoprotein biosynthesis (signal peptide cleavage) in Johnevansia muelleri (SeqCode)

Class: Protein modification. Proteins placed by automatic annotation (unreviewed entries).

Other members. Genes: lspA (CEM_219, A0A078KHX0)
